Glycolysis in Catharus fuscescens

Class: Carbohydrate degradation. Proteins placed by automatic annotation (unreviewed entries).

Sub-pathway: D-glyceraldehyde 3-phosphate and glycerone phosphate from D-glucose
Step 1 of 4: hexokinase (EC 2.7.1.1); glucokinase (EC 2.7.1.2). Genes: Hk2 (CATFUS_R06561, A0A7L2CKE2), Hk1 (CATFUS_R05995, A0A7L2CR07)
  D-glucose + ATP = D-glucose 6-phosphate + ADP + H(+) [RHEA:17825]
  a D-hexose + ATP = a D-hexose 6-phosphate + ADP + H(+) [RHEA:22740]
  D-fructose + ATP = D-fructose 6-phosphate + ADP + H(+) [RHEA:16125]
Step 1 of 4: hexokinase (EC 2.7.1.1); glucokinase (EC 2.7.1.2); mannokinase (EC 2.7.1.7). Genes: Hk3 (CATFUS_R00526, A0A7L2CUF8), Gck (CATFUS_R06036, A0A7L2DCY0)
  D-glucose + ATP = D-glucose 6-phosphate + ADP + H(+) [RHEA:17825]
  a D-hexose + ATP = a D-hexose 6-phosphate + ADP + H(+) [RHEA:22740]
  D-fructose + ATP = D-fructose 6-phosphate + ADP + H(+) [RHEA:16125]
  D-mannose + ATP = D-mannose 6-phosphate + ADP + H(+) [RHEA:11028]
Step 2 of 4: glucose-6-phosphate isomerase (EC 5.3.1.9). Genes: Gpi (CATFUS_R05540, A0A7L2D700)
  alpha-D-glucose 6-phosphate = beta-D-fructose 6-phosphate [RHEA:11816]
Step 3 of 4: 6-phosphofructokinase (EC 2.7.1.11). Genes: Pfkp_0 (CATFUS_R04257, A0A7L2CML7), Pfkm_0 (CATFUS_R10297, A0A7L2CS06), Pfkm_1 (CATFUS_R10298, A0A7L2CS75), Pfkl_1 (CATFUS_R05232, A0A7L2DDE5), Pfkl_0 (CATFUS_R05231, A0A7L2DDF2), Pfkp_1 (CATFUS_R05835, A0A7L2DM69), Pfkl_2 (CATFUS_R13022, A0A7L2DNY7)
  beta-D-fructose 6-phosphate + ATP = beta-D-fructose 1,6-bisphosphate + ADP + H(+) [RHEA:16109]
Step 4 of 4: fructose-bisphosphate aldolase (EC 4.1.2.13). Genes: Aldoc (CATFUS_R03632, A0A7L2CT61), Aldob (CATFUS_R06704, A0A7L2D006)
  beta-D-fructose 1,6-bisphosphate = D-glyceraldehyde 3-phosphate + dihydroxyacetone phosphate [RHEA:14729]

Sub-pathway: D-glyceraldehyde 3-phosphate from glycerone phosphate
Step 1 of 1: triose-phosphate isomerase (EC 5.3.1.1); methylglyoxal synthase (EC 4.2.3.3). Genes: Tpi1 (CATFUS_R13312, A0A7L2D4M0)
  D-glyceraldehyde 3-phosphate = dihydroxyacetone phosphate [RHEA:18585]
  dihydroxyacetone phosphate = methylglyoxal + phosphate [RHEA:17937]

Sub-pathway: pyruvate from D-glyceraldehyde 3-phosphate
Step 1 of 5: glyceraldehyde-3-phosphate dehydrogenase (phosphorylating) (EC 1.2.1.12); glyceraldehyde-3-phosphate dehydrogenase (NAD(P)(+)) (phosphorylating) (EC 1.2.1.59). Genes: Gapdh (CATFUS_R12396, A0A7L2D5M7)
  D-glyceraldehyde 3-phosphate + phosphate + NAD(+) = (2R)-3-phospho-glyceroyl phosphate + NADH + H(+) [RHEA:10300]
  S-nitroso-L-cysteinyl-[GAPDH] + L-cysteinyl-[protein] = L-cysteinyl-[GAPDH] + S-nitroso-L-cysteinyl-[protein] [RHEA:66684]
Step 2 of 5: phosphoglycerate kinase (EC 2.7.2.3). Genes: Pgk (CATFUS_R00386, A0A7L2DL20)
  (2R)-3-phosphoglycerate + ATP = (2R)-3-phospho-glyceroyl phosphate + ADP [RHEA:14801]
Step 4 of 5: phosphopyruvate hydratase (EC 4.2.1.11). Genes: Eno1 (CATFUS_R11021, A0A7L2DH44)
  (2R)-2-phosphoglycerate = phosphoenolpyruvate + H2O [RHEA:10164]
Step 5 of 5: pyruvate kinase (EC 2.7.1.40). Genes: Pkm (CATFUS_R07598, A0A7L2CT77)
  pyruvate + ATP = phosphoenolpyruvate + ADP + H(+) [RHEA:18157]

Not placed at a step:
Other members. Genes: Eno2 (CATFUS_R13313, A0A7L2D4K7)
